L-alanine degradation via dehydrogenase pathway in Hirondellea gigas

Class: Amino-acid degradation. Proteins placed by automatic annotation (unreviewed entries).

Other members. Genes: A0A2R5L1E8
